L-histidine biosynthesis in Cellulomonas aerilata

Class: Amino-acid biosynthesis. Proteins placed by automatic annotation (unreviewed entries).

Sub-pathway: L-histidine from 5-phospho-alpha-D-ribose 1-diphosphate
Step 1 of 9: ATP phosphoribosyltransferase (EC 2.4.2.17). Genes: hisG (CAE01nite_11650, A0A512DB22)
  1-(5-phospho-beta-D-ribosyl)-ATP + diphosphate = 5-phospho-alpha-D-ribose 1-diphosphate + ATP [RHEA:18473]
Step 2 of 9: phosphoribosyl-ATP diphosphatase (EC 3.6.1.31). Genes: hisE (CAE01nite_11640, A0A512DAE6)
  1-(5-phospho-beta-D-ribosyl)-ATP + H2O = 1-(5-phospho-beta-D-ribosyl)-5'-AMP + diphosphate + H(+) [RHEA:22828]
Step 3 of 9: phosphoribosyl-AMP cyclohydrolase (EC 3.5.4.19); phosphoribosyl-ATP diphosphatase (EC 3.6.1.31). Genes: hisI (CAE01nite_31310, A0A512DG67)
  1-(5-phospho-beta-D-ribosyl)-5'-AMP + H2O = 1-(5-phospho-beta-D-ribosyl)-5-[(5-phospho-beta-D-ribosylamino)methylideneamino]imidazole-4-carboxamide [RHEA:20049]
  1-(5-phospho-beta-D-ribosyl)-ATP + H2O = 1-(5-phospho-beta-D-ribosyl)-5'-AMP + diphosphate + H(+) [RHEA:22828]
Step 4 of 9: 1-(5-phosphoribosyl)-5-[(5-phosphoribosylamino)methylideneamino]imidazole-4-carboxamide isomerase (EC 5.3.1.16). Genes: hisA (CAE01nite_32520, A0A512DGB5)
  1-(5-phospho-beta-D-ribosyl)-5-[(5-phospho-beta-D-ribosylamino)methylideneamino]imidazole-4-carboxamide = 5-[(5-phospho-1-deoxy-D-ribulos-1-ylimino)methylamino]-1-(5-phospho-beta-D-ribosyl)imidazole-4-carboxamide [RHEA:15469]
Step 5 of 9: imidazole glycerol-phosphate synthase (EC 4.3.2.10). Genes: hisF (CAE01nite_31270, A0A512DG33)
  5-[(5-phospho-1-deoxy-D-ribulos-1-ylimino)methylamino]-1-(5-phospho-beta-D-ribosyl)imidazole-4-carboxamide + L-glutamine = D-erythro-1-(imidazol-4-yl)glycerol 3-phosphate + 5-amino-1-(5-phospho-beta-D-ribosyl)imidazole-4-carboxamide + L-glutamate + H(+) [RHEA:24793]
Step 5 of 9: imidazole glycerol-phosphate synthase (EC 4.3.2.10); glutaminase (EC 3.5.1.2). Genes: hisH (CAE01nite_32530, A0A512DGB0)
  5-[(5-phospho-1-deoxy-D-ribulos-1-ylimino)methylamino]-1-(5-phospho-beta-D-ribosyl)imidazole-4-carboxamide + L-glutamine = D-erythro-1-(imidazol-4-yl)glycerol 3-phosphate + 5-amino-1-(5-phospho-beta-D-ribosyl)imidazole-4-carboxamide + L-glutamate + H(+) [RHEA:24793]
  L-glutamine + H2O = L-glutamate + NH4(+) [RHEA:15889]
Step 6 of 9: imidazoleglycerol-phosphate dehydratase (EC 4.2.1.19). Genes: hisB (CAE01nite_32550, A0A512DH68)
  D-erythro-1-(imidazol-4-yl)glycerol 3-phosphate = 3-(imidazol-4-yl)-2-oxopropyl phosphate + H2O [RHEA:11040]
Step 7 of 9: histidinol-phosphate transaminase (EC 2.6.1.9). Genes: hisC (CAE01nite_32560, A0A512DGD0)
  L-histidinol phosphate + 2-oxoglutarate = 3-(imidazol-4-yl)-2-oxopropyl phosphate + L-glutamate [RHEA:23744]
Step 8 of 9: histidinol-phosphatase (EC 3.1.3.15). Genes: CAE01nite_21280 (A0A512DD63)
  L-histidinol phosphate + H2O = L-histidinol + phosphate [RHEA:14465]
Step 9 of 9: histidinol dehydrogenase (EC 1.1.1.23). Genes: hisD (CAE01nite_32610, A0A512DGJ3)
  L-histidinol + 2 NAD(+) + H2O = L-histidine + 2 NADH + 3 H(+) [RHEA:20641]
